L-kynurenine degradation in Zeaxanthinibacter enoshimensis

Class: Amino-acid degradation. Proteins placed by automatic annotation (unreviewed entries).

Sub-pathway: L-alanine and anthranilate from L-kynurenine
Step 1 of 1: kynureninase (EC 3.7.1.3). Genes: kynU (CLV82_1426, A0A4R6TJH1)
  3-hydroxy-L-kynurenine + H2O = 3-hydroxyanthranilate + L-alanine + H(+) [RHEA:25143]
  L-kynurenine + H2O = anthranilate + L-alanine + H(+) [RHEA:16813]
